Organism: Mus musculus
EC: 1.1.1.-

## Function
Putative oxidoreductase. Acts as a tumor suppressor and plays a role in apoptosis. May function synergistically with p53/TP53 to control genotoxic stress-induced cell death. Plays a role in TGFB1 signaling and TGFB1-mediated cell death. Inhibits Wnt signaling, probably by sequestering DVL2 in the cytoplasm (By similarity). May also play a role in tumor necrosis factor (TNF)-mediated cell death. Required for normal bone development.

## Reactions catalysed
3-Keto-4-methylzymosterol + NADPH => 4a-Methylzymosterol + NADP

Enzyme or complex: 3-keto-steroid reductase (WW domain-containing oxidoreductase, Wwox, UniProt Q91WL8)